Organism: Trinickia symbiotica. Proteins placed by automatic annotation (unreviewed entries).

Member: gamma-glutamyltransferase (EC 2.3.2.2); glutathione gamma-glutamate hydrolase (EC 3.4.19.13). Genes: ggt (C0Z20_11975, A0A2N7X4V3)
  an N-terminal (5-L-glutamyl)-[peptide] + an alpha-amino acid = 5-L-glutamyl amino acid + an N-terminal L-alpha-aminoacyl-[peptide] [RHEA:23904]
  an S-substituted glutathione + H2O = an S-substituted L-cysteinylglycine + L-glutamate [RHEA:59468]
  glutathione + H2O = L-cysteinylglycine + L-glutamate [RHEA:28807]
Member: glutathione gamma-glutamate hydrolase (EC 3.4.19.13); gamma-glutamyltransferase (EC 2.3.2.2). Genes: ggt (C0Z20_15935, A0A2N7X237)
  glutathione + H2O = L-cysteinylglycine + L-glutamate [RHEA:28807]
  an N-terminal (5-L-glutamyl)-[peptide] + an alpha-amino acid = 5-L-glutamyl amino acid + an N-terminal L-alpha-aminoacyl-[peptide] [RHEA:23904]
  an S-substituted glutathione + H2O = an S-substituted L-cysteinylglycine + L-glutamate [RHEA:59468]

Pathway: glutathione metabolism (sulfur metabolism) in Trinickia symbiotica.
